Other glycan degradation - Tessaracoccus defluvii
KEGG pathway tdf00511
Organism: Tessaracoccus defluvii (Prokaryotes > Bacteria > Actinomycetota > Tessaracoccus)
Genes are placed on KEGG's reference pathway by orthology. The organism may not use every step.
Class: Metabolism > Glycan biosynthesis and metabolism

Genes
  H9L22_02670: DUF4981 domain-containing protein [K01190; EC 3.2.1.23]
  H9L22_16535: glycoside hydrolase family 2 [K12111; EC 3.2.1.23]
  ebgC (H9L22_16540): beta-galactosidase subunit beta [K12112]
  H9L22_01145: family 20 glycosylhydrolase [K12373; EC 3.2.1.52]
  H9L22_04870: beta-N-acetylhexosaminidase [K12373; EC 3.2.1.52]
  H9L22_13945: beta-N-acetylhexosaminidase [K12373; EC 3.2.1.52]
  H9L22_13975: alpha-mannosidase [K01191; EC 3.2.1.24]
  H9L22_01105: alpha-L-fucosidase [K01206; EC 3.2.1.51]
  H9L22_01165: alpha-L-fucosidase [K01206; EC 3.2.1.51]
  H9L22_03075: alpha-L-fucosidase [K01206; EC 3.2.1.51]
  H9L22_09555: alpha-L-fucosidase [K01206; EC 3.2.1.51]
  H9L22_00270: hypothetical protein [K15923; EC 3.2.1.51]
  H9L22_09495: glycoside hydrolase N-terminal domain-containing protein [K15923; EC 3.2.1.51]
